Organism: Mus musculus (translated from human by orthology)
Evidence: text mining, prediction, high-throughput screens or automatic expansion of pathway diagrams; not curated as such by hand

Text-mined or predicted regulation:
1. Ulk1 acts on [this gene product] [Sparser; PMID 33419045]
2. Transcription factors without a cited paper, each regulates transcription of [this gene product]: Cebpa, Ctcf, E2f1, Ets1, Fos, Hnf4a, Stat1, Tfap2c [PAZAR, DoRothEA confidence D]; E2f5, Glyr1, Pax8, Thap11 [ReMap, DoRothEA confidence D]; Myc, Six5 [ENCODE-proximal]
3. Phosphorylation at Ser393 by Ulk1 [Sparser; PMID 33419045]
4. Phosphorylation at Ser720 by Ulk1 [Sparser; PMID 33419045]

Target: Lars1
Identifier: Q8BMJ2
Protein name: Leucine--tRNA ligase, cytoplasmic